Organism: Torulaspora globosa. Proteins placed by automatic annotation (unreviewed entries).

Sub-pathway: S-adenosyl-L-methionine from L-methionine
Step 1 of 1: methionine adenosyltransferase (EC 2.5.1.6). Genes: HG536_0B00760 (A0A7G3ZCH9), HG537_0B00770 (A0A7H9HLQ2)
  L-methionine + ATP + H2O = S-adenosyl-L-methionine + phosphate + diphosphate [RHEA:21080]

Pathway: S-adenosyl-L-methionine biosynthesis (amino-acid biosynthesis) in Torulaspora globosa.
